RNA biosynthesis > RNA polymerase II-dependent transcription > transcription co-activation > TFIId complex > component TAF11
Brachypodium distachyon, MapMan bin assignment (PLAZA 5.0)

Identifier: 15.3.4.2.7
Parent bin: RNA biosynthesis > RNA polymerase II-dependent transcription > transcription co-activation > TFIId complex

Genes assigned to this bin (1):
- LOC100838901 (transcription initiation factor TFIID subunit 11)
